MapMan bin: Cell cycle organisation > mitosis and meiosis > meiotic recombination > meiotic double strand break processing > MRE11-RAD50-NBS1 (MRN) complex > component MRE11
Species: Quercus lobata
Database: MapMan bin assignment (PLAZA 5.0)
Identifier: 13.3.5.3.1.1
Parent bin: Cell cycle organisation > mitosis and meiosis > meiotic recombination > meiotic double strand break processing > MRE11-RAD50-NBS1 (MRN) complex

Genes assigned to this bin (1):
- QL08p017669
